Malonyl-CoA biosynthesis in Campylobacter avium LMG 24591

Class: Lipid metabolism. Proteins placed by automatic annotation (unreviewed entries).

Sub-pathway: malonyl-CoA from acetyl-CoA
Step 1 of 1: biotin carboxylase (EC 6.3.4.14). Genes: accC (CAV_1202, A0A222MYM1)
  N(6)-biotinyl-L-lysyl-[protein] + hydrogencarbonate + ATP = N(6)-carboxybiotinyl-L-lysyl-[protein] + ADP + phosphate + H(+) [RHEA:13501]
Step 1 of 1: acetyl-CoA carboxytransferase (EC 2.1.3.15). Genes: accD (CAV_0138, A0A222MW15), accA (CAV_1284, A0A222MYI1)
  N(6)-carboxybiotinyl-L-lysyl-[protein] + acetyl-CoA = N(6)-biotinyl-L-lysyl-[protein] + malonyl-CoA [RHEA:54728]
